L-histidine degradation into L-glutamate in Agromyces luteolus

Class: Amino-acid degradation. Proteins placed by automatic annotation (unreviewed entries).

Sub-pathway: N-formimidoyl-L-glutamate from L-histidine
Step 1 of 3: histidine ammonia-lyase (EC 4.3.1.3). Genes: hutH (GLX25_07365, A0A7C9LYM8)
  L-histidine = trans-urocanate + NH4(+) [RHEA:21232]
Step 2 of 3: urocanate hydratase (EC 4.2.1.49). Genes: hutU (GLX25_07375, A0A7C9LGE7)
  4-imidazolone-5-propanoate = trans-urocanate + H2O [RHEA:13101]
Step 3 of 3: imidazolonepropionase (EC 3.5.2.7). Genes: hutI (GLX25_07380, A0A7C9LSN7)
  4-imidazolone-5-propanoate + H2O = N-formimidoyl-L-glutamate [RHEA:23660]
